Organism: Arabidopsis thaliana
Source: MapMan bin assignment (PLAZA 5.0)

Genes assigned to this bin (2):
- CUL3B (cullin 3B)
- CUL3 (cullin 3)

MapMan bin: Protein homeostasis > ubiquitin-proteasome system > ubiquitin-fold protein conjugation > Cullin-based ubiquitylation complexes > CUL3-BTB E3 ubiquitin ligase complexes > scaffold component CUL3
Identifier: 19.2.2.8.2.1
Parent bin: Protein homeostasis > ubiquitin-proteasome system > ubiquitin-fold protein conjugation > Cullin-based ubiquitylation complexes > CUL3-BTB E3 ubiquitin ligase complexes
